# Chromatin organisation > post-translational histone modification > histone deacetylation

Organism: Arabidopsis thaliana
Source: MapMan bin assignment (PLAZA 5.0)

Chromatin organisation > post-translational histone modification > histone deacetylation > HD1 histone deacetylase family (24):
- AT1G19330 (histone deacetylase complex subunit)
- AT1G75060 (histone deacetylase complex subunit)
- AT3G52250 (Duplicated homeodomain-like superfamily protein)
- AT5G08450 (zinc finger CCCH domain protein)
- HD1 (histone deacetylase 1)
- HDA05 (histone deacetylase 5)
- HDA08 (histone deacetylase 8)
- hda10 (histone deacetylase 10)
- HDA14 (histone deacetylase 14)
- HDA15 (histone deacetylase 15)
- hda17 (histone deacetylase 17)
- HDA18 (histone deacetylase of the RPD3/HDA1 superfamily 18)
- HDA2 (histone deacetylase 2)
- HDA6 (histone deacetylase 6)
- HDA7 (histone deacetylase7)
- HDA9 (histone deacetylase 9)
- HOS15 (WD-40 repeat family protein)
- SAP18 (SIN3 associated polypeptide P18)
- SNL1 (SIN3-like 1)
- SNL2 (SIN3-like 2)
- SNL3 (SIN3-like 3)
- SNL4 (SIN3-like 4)
- SNL5 (SIN3-like 5)
- SNL6 (paired amphipathic helix Sin3-like protein)

Chromatin organisation > post-translational histone modification > histone deacetylation > HD2 histone deacetylase (4):
HD2C HD2B HDA3 HDT4

Chromatin organisation > post-translational histone modification > histone deacetylation > SIRTUIN histone deacetylase (2):
SRT1 SRT2

Identifier: 12.3.2
Parent bin: Chromatin organisation > post-translational histone modification
Child terms with annotated genes: Chromatin organisation > post-translational histone modification > histone deacetylation > HD1 histone deacetylase family (24); Chromatin organisation > post-translational histone modification > histone deacetylation > HD2 histone deacetylase (4); Chromatin organisation > post-translational histone modification > histone deacetylation > SIRTUIN histone deacetylase (2)
